Oxidative phosphorylation - Amycolatopsis thermalba
KEGG pathway athm00190
Organism: Amycolatopsis thermalba (Prokaryotes > Bacteria > Actinomycetota > Amycolatopsis)
The steps and any description are KEGG's general ones. This genome's genes are matched to them by orthology.
Only part of this genome's gene assignments is listed here.
Class: Metabolism > Energy metabolism

## Reactions
- Ubiquinone + NADH + H+ => Ubiquinol + NAD+. Ubiquinone + NADH + H+ + 4 H+ <=> Ubiquinol + NAD+ + 4 H+ (R11945, EC 7.1.1.2). Catalysed by NADH-quinone oxidoreductase subunit E: nuoE (L1857_05045); NADH-quinone oxidoreductase subunit F: nuoF (L1857_05050); NADH-quinone oxidoreductase subunit H: nuoH (L1857_05060); NADH-quinone oxidoreductase subunit I: nuoI (L1857_05065); NADH-quinone oxidoreductase subunit K: nuoK (L1857_05075); NADH-quinone oxidoreductase subunit L: nuoL (L1857_05080).

## Other genes on the map
- cydB (L1857_03295): cytochrome bd ubiquinol oxidase subunit II [K00426; EC 7.1.1.7]
- atpB (L1857_09400): F-type H+-transporting ATPase subunit a [K02108]
- L1857_09410: F0F1 ATP synthase subunit B [K02109]
- atpA (L1857_09420): F-type H+/Na+-transporting ATPase subunit alpha [K02111; EC 7.1.2.2, 7.2.2.1]
- atpD (L1857_09430): F-type H+/Na+-transporting ATPase subunit beta [K02112; EC 7.1.2.2, 7.2.2.1]
- ctaD (L1857_09610): cytochrome c oxidase subunit I [K02274; EC 7.1.1.9]
- ctaD (L1857_15705): cytochrome c oxidase subunit I [K02274; EC 7.1.1.9]
- L1857_28455: cytochrome c [K03889; EC 7.1.1.8]

## Modules complete in this genome
- Cytochrome c oxidase, prokaryotes (M00155)
- F-type ATPase, prokaryotes and chloroplasts (M00157)
